A KEGG organism pathway
Organism: Heterocephalus glaber (naked mole-rat) (Eukaryotes > Animals > Mammals > Rodents)
Derived from the reference map by orthology, which does not show that the pathway is active here.

Interactions and regulation (reference wiring, genes placed by orthology)
- Key: -> activation, -| inhibition, => induced expression, =| repressed expression, --- binding, -+- dissociation, ..> indirect effect, -/- lost interaction, ... state change.
- Ghrh -> Ghrhr
- Ghrhr -> Gnas/101705689 [GNAS]
- Gnas/101705689 [GNAS] -> Adcy1 group (Adcy1, Adcy2, Adcy3, Adcy4, Adcy5, Adcy6, Adcy7, Adcy8, Adcy9, Adcy10)
- Adcy1 group -> 3',5'-Cyclic AMP
- 3',5'-Cyclic AMP -> Prkaca/Prkacb
- Prkaca/Prkacb -> Creb1 group (Creb1, Atf2, Atf4, Creb3l1, Creb3l4, Creb3l2, Creb3l3, Creb3, Creb5, Atf6b) (phosphorylation)
- Prkaca/Prkacb -> Cacna1s group (Cacna1s, Cacna1c, Cacna1d, Cacna1f) (indirect effect)
- Creb1 group => Pou1f1; Fos
- Fos => Gh1
- Pou1f1 => Gh1
- Sst -> Sstr1 group (Sstr1, Sstr2, Sstr3, Sstr5)
- Sstr1 group -> Gnai2/Gnai1/Gnai3
- Gnai2/Gnai1/Gnai3 -| Adcy1 group
- Ghrl -> Ghsr
- Ghsr -> Gnaq/Gna11
- Ghsr --- Mrap2
- Gnaq/Gna11 -> Plcb4 group (Plcb4, Plcb3, Plcb2, Plcb1)
- Plcb4 group -> Diacylglycerol; D-myo-Inositol 1,4,5-trisphosphate
- Diacylglycerol -> Prkca/Prkcb/Prkcg
- D-myo-Inositol 1,4,5-trisphosphate -> Itpr1/Itpr2/Itpr3
- Calcium cation -> Prkca/Prkcb/Prkcg
- Prkca/Prkcb/Prkcg -> Cacna1s group
- Gh1 -> Ghr
- Ghr -> Jak2
- Jak2 -> Plcg1/Plcg2; Shc1 group (Shc1, Shc2, Shc3, Shc4); Stat1/Stat3/Stat5b; Irs1/Irs2/Irs4; Ptk2
- Plcg1/Plcg2 -> Diacylglycerol; D-myo-Inositol 1,4,5-trisphosphate
- Shc1 group -> Grb2
- Grb2 -> Sos2/Sos1
- Sos2/Sos1 -> Hras/Kras/Nras
- Hras/Kras/Nras -> Raf1
- Raf1 -> Map2k1/Map2k2 (phosphorylation)
- Map2k1/Map2k2 -> Mapk3/Mapk1 (phosphorylation)
- Mapk3/Mapk1 => Igf1; Junb; Socs1/Socs2/Socs3; Igfals; Fos; Igfbp3/101721052 [IGFBP3]
- Irs1/Irs2/Irs4 -> Pik3r1 group (Pik3r1, Pik3r3, Pik3r2, Pik3ca, Pik3cd, Pik3cb)
- Pik3r1 group -> Akt1/Akt3/Akt2
- Akt1/Akt3/Akt2 -| Gsk3b
- Akt1/Akt3/Akt2 -> Mtor (indirect effect)
- Mtor => Igf1; Junb; Socs1/Socs2/Socs3; Igfals; Fos; Igfbp3/101721052 [IGFBP3]
- Gsk3b =| Igf1; Junb; Socs1/Socs2/Socs3; Igfals; Fos; Igfbp3/101721052 [IGFBP3]
- Stat1/Stat3/Stat5b => Igf1; Junb; Socs1/Socs2/Socs3; Igfals; Fos; Igfbp3/101721052 [IGFBP3]
- Ptk2 -> Bcar1; Crkl/Crk
- Crkl/Crk -> Map3k1
- Map3k1 -> Map2k3/Map2k4/Map2k6 (phosphorylation)
- Map2k3/Map2k4/Map2k6 -> Mapk9/Mapk10/Mapk8; Mapk11 group (Mapk11, Mapk12, Mapk13, Mapk14) (phosphorylation)
- Bcar1 -> Map3k1

Genes
- Pik3ca (101711934): phosphatidylinositol-4,5-bisphosphate 3-kinase catalytic subunit alpha [K00922; EC 2.7.1.153]
- Pik3cd (101712941): phosphatidylinositol-4,5-bisphosphate 3-kinase catalytic subunit delta [K00922; EC 2.7.1.153]
- Pik3cb (101715249): phosphatidylinositol-4,5-bisphosphate 3-kinase catalytic subunit beta [K00922; EC 2.7.1.153]
- Plcg1 (101705192): phospholipase C gamma 1 [K01116; EC 3.1.4.11]
- Pik3r1 (101703691): phosphoinositide-3-kinase regulatory subunit 1 [K02649]
- Pik3r3 (101717096): phosphatidylinositol 3-kinase regulatory subunit gamma [K02649]
- Pik3r2 (101718815): phosphoinositide-3-kinase regulatory subunit 2 [K02649]
- Prkca (101716044): protein kinase C alpha [K02677; EC 2.7.11.13]
- Hras (101716053): HRas proto-oncogene, GTPase [K02833]
- Gsk3b (101701301): glycogen synthase kinase 3 beta [K03083; EC 2.7.11.26]
- Sos2 (101701753): SOS Ras/Rho guanine nucleotide exchange factor 2 [K03099]
- Sos1 (101707893): SOS Ras/Rac guanine nucleotide exchange factor 1 [K03099]
- Sstr1 (101712120): somatostatin receptor 1 [K04217]
- Sstr2 (101716788): somatostatin receptor 2 [K04218]
- Sstr3 (101725637): somatostatin receptor 3 [K04219]
- Sstr5 (101711932): somatostatin receptor 5 [K04221]
- Ghsr (101702096): growth hormone secretagogue receptor [K04284]
- Prkaca (101707235): protein kinase cAMP-activated catalytic subunit alpha [K04345; EC 2.7.11.11]
- Prkacb (101721558): protein kinase cAMP-activated catalytic subunit beta [K04345; EC 2.7.11.11]
- Grb2 (101717035): growth factor receptor bound protein 2 [K04364]
- Raf1 (101721841): Raf-1 proto-oncogene, serine/threonine kinase [K04366; EC 2.7.11.1]
- Map2k1 (101715628): mitogen-activated protein kinase kinase 1 [K04368; EC 2.7.12.2]
- Map2k2 (101707562): mitogen-activated protein kinase kinase 2 [K04369; EC 2.7.12.2]
- Mapk3 (101702687): mitogen-activated protein kinase 3 [K04371; EC 2.7.11.24]
- Mapk1 (101706099): mitogen-activated protein kinase 1 [K04371; EC 2.7.11.24]
- Atf4 (101724287): activating transcription factor 4 [K04374]
- Fos (101718383): Fos proto-oncogene, AP-1 transcription factor subunit [K04379]
- Map3k1 (101720769): mitogen-activated protein kinase kinase kinase 1 [K04416; EC 2.7.11.25]
- Map2k4 (101705822): mitogen-activated protein kinase kinase 4 [K04430; EC 2.7.12.2]
- Map2k3 (101718318): mitogen-activated protein kinase kinase 3 [K04432; EC 2.7.12.2]
- Map2k6 (101703028): mitogen-activated protein kinase kinase 6 [K04433; EC 2.7.12.2]
- Crkl (101705695): CRK like proto-oncogene, adaptor protein [K04438]
- Crk (101717585): CRK proto-oncogene, adaptor protein [K04438]
- Mapk9 (101698286): mitogen-activated protein kinase 9 [K04440; EC 2.7.11.24]
- Mapk10 (101712980): mitogen-activated protein kinase 10 [K04440; EC 2.7.11.24]
- Mapk8 (101715259): mitogen-activated protein kinase 8 [K04440; EC 2.7.11.24]
- Mapk11 (101705370): mitogen-activated protein kinase 11 [K04441; EC 2.7.11.24]
- Mapk12 (101706002): mitogen-activated protein kinase 12 [K04441; EC 2.7.11.24]
- Mapk13 (101715692): mitogen-activated protein kinase 13 [K04441; EC 2.7.11.24]
- Mapk14 (106007524): mitogen-activated protein kinase 14 [K04441; EC 2.7.11.24]
- Jak2 (101717708): Janus kinase 2 [K04447; EC 2.7.10.2]
- Atf2 (101717365): activating transcription factor 2 [K04450]
- Akt1 (101700695): AKT serine/threonine kinase 1 [K04456; EC 2.7.11.1]
- Akt3 (101701289): AKT serine/threonine kinase 3 [K04456; EC 2.7.11.1]
- Akt2 (101719164): AKT serine/threonine kinase 2 [K04456; EC 2.7.11.1]
- Ep300 (101711512): E1A binding protein p300 [K04498; EC 2.3.1.48]
- Crebbp (101714025): CREB binding protein [K04498; EC 2.3.1.48]
- Ghrhr (101713164): growth hormone releasing hormone receptor [K04584]
- Gnai2 (101698645): G protein subunit alpha i2 [K04630]
- Gnai1 (101702965): G protein subunit alpha i1 [K04630]
- Gnai3 (101703043): G protein subunit alpha i3 [K04630]
- 101705689: guanine nucleotide-binding protein G(s) subunit alpha isoforms short [K04632]
- Gnas (101716905): GNAS complex locus [K04632]
- Gnaq (101715420): G protein subunit alpha q [K04634]
- Gna11 (101722520): G protein subunit alpha 11 [K04635]
- Stat3 (101721899): signal transducer and activator of transcription 3 [K04692]
- Socs1 (101723330): suppressor of cytokine signaling 1 [K04694]
- Socs2 (101716580): suppressor of cytokine signaling 2 [K04695]
- Socs3 (101704157): suppressor of cytokine signaling 3 [K04696]
- Cacna1c (101717129): calcium voltage-gated channel subunit alpha1 C [K04850]
- Cacna1d (101714832): calcium voltage-gated channel subunit alpha1 D [K04851]
- Cacna1f (101722090): calcium voltage-gated channel subunit alpha1 F [K04853]
- Cacna1s (101726232): calcium voltage-gated channel subunit alpha1 S [K04857]
- Itpr1 (101706047): inositol 1,4,5-trisphosphate receptor type 1 [K04958]
- Itpr2 (101716022): inositol 1,4,5-trisphosphate receptor type 2 [K04959]
- Itpr3 (101706978): inositol 1,4,5-trisphosphate receptor type 3 [K04960]
- Ghr (101716037): growth hormone receptor [K05080]
- Sst (101715255): somatostatin [K05237]
- Ghrl (101710248): ghrelin and obestatin prepropeptide [K05254]
- Ghrh (101703645): growth hormone releasing hormone [K05260]
- Gh1 (101712254): growth hormone 1 [K05438]
- Igf1 (101707684): insulin like growth factor 1 [K05459]
- Ptk2 (101711587): protein tyrosine kinase 2 [K05725; EC 2.7.10.2]
- Bcar1 (101709701): BCAR1, Cas family scaffolding protein [K05726]
- Plcb4 (101696454): phospholipase C beta 4 [K05858; EC 3.1.4.11]
- Plcb3 (101697744): phospholipase C beta 3 [K05858; EC 3.1.4.11]
- Plcb2 (101708380): phospholipase C beta 2 [K05858; EC 3.1.4.11]
- Plcb1 (101725860): phospholipase C beta 1 [K05858; EC 3.1.4.11]
- Plcg2 (101715321): phospholipase C gamma 2 [K05859; EC 3.1.4.11]
- Creb1 (101712503): cAMP responsive element binding protein 1 [K05870]
- Shc1 (101717434): SHC adaptor protein 1 [K06279]
- Irs2 (101719081): insulin receptor substrate 2 [K07187]
- Mtor (101725626): mechanistic target of rapamycin [K07203; EC 2.7.11.1]
- Kras (101718997): KRAS proto-oncogene, GTPase [K07827]
- Nras (101719269): neuroblastoma RAS viral oncogene homolog [K07828]
- Adcy1 (101711366): adenylate cyclase 1 [K08041; EC 4.6.1.1]
- Adcy2 (101718304): adenylate cyclase 2 [K08042; EC 4.6.1.1]
- Adcy3 (101713887): adenylate cyclase 3 [K08043; EC 4.6.1.1]
- Adcy4 (101719464): adenylate cyclase 4 [K08044; EC 4.6.1.1]
- Adcy5 (101702436): adenylate cyclase 5 [K08045; EC 4.6.1.1]
- Adcy6 (101698189): adenylate cyclase 6 [K08046; EC 4.6.1.1]
- Adcy7 (101712483): adenylate cyclase 7 [K08047; EC 4.6.1.1]
- Adcy8 (101698293): adenylate cyclase 8 [K08048; EC 4.6.1.1]
- Adcy9 (101714605): adenylate cyclase 9 [K08049; EC 4.6.1.1]
- Junb (101713599): JunB proto-oncogene, AP-1 transcription factor subunit [K09028]
- Creb5 (101703315): cAMP responsive element binding protein 5 [K09047]
- Creb3l1 (101698748): cAMP responsive element binding protein 3 like 1 [K09048]
- Creb3l4 (101706643): cAMP responsive element binding protein 3 like 4 [K09048]
- Creb3l2 (101715715): cAMP responsive element binding protein 3 like 2 [K09048]
- Creb3l3 (101716023): cAMP responsive element binding protein 3 like 3 [K09048]
- Creb3 (101718447): cAMP responsive element binding protein 3 [K09048]
- Atf6b (101715793): activating transcription factor 6 beta [K09049]
- Pou1f1 (101717367): POU class 1 homeobox 1 [K09363]
- Igfbp3 (101710997): insulin like growth factor binding protein 3 [K10138]
- 101721052: insulin-like growth factor-binding protein 3 [K10138]
- Stat1 (101718902): signal transducer and activator of transcription 1 [K11220]
- Stat5b (101722721): signal transducer and activator of transcription 5B [K11224]
- Adcy10 (101725888): adenylate cyclase 10, soluble [K11265; EC 4.6.1.1]
- Irs1 (101708189): insulin receptor substrate 1 [K16172]
- Igfals (101726656): insulin like growth factor binding protein acid labile subunit [K17256]
- Irs4 (101719321): insulin receptor substrate 4 [K17446]
- Shc2 (101723930): SHC adaptor protein 2 [K17447]
- Shc3 (101715363): SHC adaptor protein 3 [K17448]
- Shc4 (101717788): SHC adaptor protein 4 [K17449]
- Prkcb (101722702): protein kinase C beta [K19662; EC 2.7.11.13]
- Prkcg (101698346): protein kinase C gamma [K19663; EC 2.7.11.13]
- Mrap2 (101711365): melanocortin-2 receptor accessory protein 2 [K25968]

Name of this pathway: Growth hormone synthesis, secretion and action - Heterocephalus glaber (naked mole-rat)
KEGG pathway hgl04935
Class: Organismal Systems > Endocrine system

Growth hormone (GH) is a peptide hormone secreted from the anterior pituitary and plays a critical role in cell growth, development, and metabolism throughout the body. GH secretion occurs episodically and is primarily under the control of two hypothalamic neuroendocrine hormones: GH-releasing hormone (GHRH), which stimulates GH secretion, and somatostatin, which inhibits GH secretion. GHRH interacts with a G protein-coupled receptor (GHRHR) in somatotroph cells to activate the cAMP signaling pathway, which leads to increased GH mRNA transcription and release. Once released into the circulation, GH binds to cell-surface GHR in target tissues such as liver, muscle, bone, and adipose tissue. Binding leads to activation of JAK2 that in turn triggers an array of signaling cascade including Raf-MEK-ERK, PI3K-Akt, and STAT5. ERK, Akt, and STAT5 all promote growth via the synthesis and secretion of IGF-1.
